Ribosome 30S subunit in Desulfococcus multivorans DSM 2059

Genome GCF_002009335.2 (Thermodesulfobacteriota); 21 of 21 orthologous groups present.

- RpsA, Ribosomal protein S1 (COG0539): B2D07_RS12465 (WP_144016576.1, 590 aa), B2D07_RS17640 (WP_020876661.1, 484 aa)
- RpsB, Ribosomal protein S2 (COG0052): B2D07_RS06145 (WP_020876608.1, 298 aa)
- RpsC, Ribosomal protein S3 (COG0092): B2D07_RS14755 (WP_020878739.1, 212 aa)
- RpsD, Ribosomal protein S4 or related protein (COG0522): B2D07_RS14660 (WP_020878721.1, 209 aa)
- RpsE, Ribosomal protein S5 (COG0098): B2D07_RS14700 (WP_020878729.1, 168 aa)
- RpsF, Ribosomal protein S6 (COG0360): B2D07_RS05305 (WP_020877027.1, 142 aa)
- RpsG, Ribosomal protein S7 (COG0049): B2D07_RS14800 (WP_020878810.1, 156 aa)
- RpsH, Ribosomal protein S8 (COG0096): B2D07_RS14715 (WP_020878732.1, 132 aa)
- RpsI, Ribosomal protein S9 (COG0103): B2D07_RS13445 (WP_020877182.1, 131 aa)
- RpsJ, Ribosomal protein S10 (COG0051): B2D07_RS14790 (WP_040416812.1, 102 aa)
- RpsK, Ribosomal protein S11 (COG0100): B2D07_RS14665 (WP_020878722.1, 128 aa)
- RpsL, Ribosomal protein S12 (COG0048): B2D07_RS14805 (WP_020878811.1, 123 aa)
- RpsM, Ribosomal protein S13 (COG0099): B2D07_RS14670 (WP_020878723.1, 127 aa)
- RpsN, Ribosomal protein S14 (COG0199): B2D07_RS14720 (WP_078081304.1, 61 aa)
- RpsO, Ribosomal protein S15P/S13E (COG0184): B2D07_RS17530 (WP_020877494.1, 89 aa)
- RpsP, Ribosomal protein S16 (COG0228): B2D07_RS06395 (WP_020876560.1, 83 aa)
- RpsQ, Ribosomal protein S17 (COG0186): B2D07_RS14740 (WP_020878736.1, 85 aa)
- RpsR, Ribosomal protein S18 (COG0238): B2D07_RS05310 (WP_020877028.1, 90 aa)
- RpsS, Ribosomal protein S19 (COG0185): B2D07_RS14765 (WP_020878741.1, 93 aa)
- RpsT, Ribosomal protein S20 (COG0268): B2D07_RS10510 (WP_020878607.1, 88 aa)
- RpsU, Ribosomal protein S21 (COG0828): B2D07_RS06110 (WP_144016472.1, 68 aa)
